7,8-dihydroneopterin triphosphate biosynthesis in Acidisphaera rubrifaciens HS-AP3

Class: Cofactor biosynthesis. Proteins placed by automatic annotation (unreviewed entries).

Sub-pathway: 7,8-dihydroneopterin triphosphate from GTP
Step 1 of 1: GTP cyclohydrolase I (EC 3.5.4.16). Genes: folE (Asru_0057_07, A0A0D6P314)
  GTP + H2O = 7,8-dihydroneopterin 3'-triphosphate + formate + H(+) [RHEA:17473]
